Carbohydrate-active enzymes of one genome, by CAZy family (locus or protein name [GenBank protein]).
Glycoside Hydrolases (GH) in 8 proteins; GlycosylTransferases (GT) in 18 proteins; Carbohydrate Esterases (CE) in 1 proteins; Carbohydrate-Binding Modules (CBM) in 5 proteins

GH3 (1): LP116_06045 (NagZ) [UZA60770.1]
GH23 (3): LP116_05535 [UZA60679.1]; LP116_03215 [UZA60272.1]; LP116_05835 [UZA60735.1]
GH23+CBM50+CBM50+CBM50+CBM50+CBM50+CBM50 (1): LP116_04460 [UZA60494.1]
GH103 (2): LP116_13255 [UZA59643.1]; LP116_08700 [UZA58816.1]
GHnc (1): LP116_13730 [UZA61041.1]
GT2 (1): LP116_01140 [UZA59899.1]
GT2+GT2 (2): LP116_01125 [UZA59896.1]; LP116_07395 [UZA58579.1]
GT4 (3): LP116_06385 [UZA60831.1]; LP116_07420 [UZA58584.1]; LP116_07405 [UZA58581.1]
GT19 (1): LP116_11105 [UZA59256.1]
GT25 (2): LP116_07410 [UZA58582.1]; LP116_07400 [UZA58580.1]
GT28 (1): LP116_03755 (MurG) [UZA60374.1]
GT30 (1): LP116_04240 [UZA60458.1]
GT32 (1): LP116_07415 [UZA58583.1]
GT51 (3): LP116_05550 (MrcB) [UZA60682.1]; LP116_10980 [UZA59236.1]; LP116_09450 (MtgA) [UZA60948.1]
GT107+GT107 (1): LP116_01320 [UZA59933.1]
GT119 (2): LP116_06200 (RodA) [UZA60796.1]; LP116_02080 [UZA60071.1]
CE11 (1): LP116_02405 (LpxC) [UZA60888.1]
CBM50 (4): LP116_03475 [UZA60320.1]; LP116_00080 [UZA59706.1]; LP116_12480 (LysM) [UZA59497.1]; LP116_07345 [UZA58572.1]

Name of this entry: Moraxella bovis SAM109245.